Organism: Thermotoga petrophila RKU-10. Proteins placed by automatic annotation (unreviewed entries).

Sub-pathway: XMP from IMP
Step 1 of 1: IMP dehydrogenase (EC 1.1.1.205). Genes: guaB (Tnap_1456, D2C484)
  IMP + NAD(+) + H2O = XMP + NADH + H(+) [RHEA:11708]

Pathway: XMP biosynthesis via de novo pathway (purine metabolism) in Thermotoga petrophila RKU-10.
